Leptotrichia rugosa HSP-334
===========================

Carbohydrate-active enzymes of this genome, by CAZy family (locus or protein name [GenBank protein]).
Taxonomy ID: 3239302
Lineage: cellular organisms; Bacteria; Fusobacteriati; Fusobacteriota; Fusobacteriia; Fusobacteriales; Leptotrichiaceae; Leptotrichia
Glycoside Hydrolases (GH) in 23 proteins; GlycosylTransferases (GT) in 31 proteins; Carbohydrate Esterases (CE) in 3 proteins

GH1
  AB8B22_00400 [XDU66903.1]
  AB8B22_00510 (LacG) [XDU66921.1]
GH4
  AB8B22_00845 [XDU66987.1]
  AB8B22_04615 [XDU67703.1]
GH13
  AB8B22_07355 [XDU66233.1]
  AB8B22_02110 (fragment) [XDU67229.1]
  AB8B22_04625 [XDU67705.1]
  AB8B22_08970 (TreC) [XDU66528.1]
  AB8B22_09460 [XDU66620.1]
  AB8B22_02115 (fragment) [XDU67796.1]
GH16
  AB8B22_00295 [XDU66882.1]
GH25
  AB8B22_09125 [XDU66556.1]
GH32
  AB8B22_06800 [XDU66134.1]
GH39+GHnc
  AB8B22_03515 [XDU67495.1]
GH57
  AB8B22_01430 [XDU67099.1]
GH77
  AB8B22_04590 (MalQ) [XDU67698.1]
GH108
  AB8B22_01625 [XDU67136.1]
  AB8B22_03365 [XDU67470.1]
  AB8B22_02790 [XDU67359.1]
  AB8B22_08320 [XDU66408.1]
GH135
  AB8B22_01415 [XDU67096.1]
GH170
  AB8B22_00865 [XDU66991.1]
GT2
  AB8B22_05975 [XDU65975.1]
  AB8B22_04140 [XDU67610.1]
  AB8B22_00210 [XDU66866.1]
  AB8B22_10000 [XDU66703.1]
  AB8B22_10675 (fragment) [XDU66810.1]
  AB8B22_08245 [XDU67825.1]
  AB8B22_00235 [XDU66871.1]
  AB8B22_08080 [XDU66367.1]
GT2+GT2
  AB8B22_10670 (fragment) [XDU66809.1]
GT4
  AB8B22_00270 [XDU66877.1]
  AB8B22_00285 [XDU66880.1]
  AB8B22_10080 [XDU66714.1]
  AB8B22_10690 [XDU66813.1]
  AB8B22_10085 [XDU66715.1]
GT4+GT4
  AB8B22_00195 [XDU66863.1]
GT5
  AB8B22_06855 [XDU66143.1]
GT9
  AB8B22_10680 [XDU66811.1]
  AB8B22_10705 [XDU66816.1]
  AB8B22_00065 [XDU66838.1]
GT19
  AB8B22_05710 (LpxB) [XDU65924.1]
GT28
  AB8B22_10555 (MurG) [XDU66789.1]
GT30
  AB8B22_06440 [XDU66066.1]
GT32
  AB8B22_10695 [XDU66814.1]
GT35
  AB8B22_08945 [XDU66524.1]
GT51
  AB8B22_05755 [XDU65933.1]
GT119
  AB8B22_10560 [XDU66790.1]
  AB8B22_03575 (RodA) [XDU67506.1]
GT121
  AB8B22_10700 [XDU66815.1]
GT134
  AB8B22_05970 (WzY) [XDU65974.1]
GTnc
  AB8B22_00200 [XDU66864.1]
  AB8B22_10685 [XDU66812.1]
CE4
  AB8B22_01955 [XDU67199.1]
CE9
  AB8B22_04470 (NagA) [XDU67675.1]
CE11
  AB8B22_05730 (LpxC) [XDU65928.1]